Organism: Mus musculus
Source: Rat Genome Database Pathway Ontology annotations
Evidence codes: ISO sequence orthology

Genes annotated directly (23):
- Ambra1 (autophagy/beclin 1 regulator 1): ISO PMID:23065344
- Atg7 (autophagy related 7): ISO PMID:25840011
- Atxn3 (ataxin 3): ISO PMID:25995186
- Becn1 (beclin 1, autophagy related): ISO PMID:23065344
- Bnip3 (BCL2/adenovirus E1B interacting protein 3): ISO PMID:23065344; ISO PMID:25840011
- Bnip3l (BCL2/adenovirus E1B interacting protein 3-like): ISO PMID:23065344; ISO PMID:25840011
- Csnk2a1 (casein kinase 2, alpha 1 polypeptide): ISO PMID:25840011
- Csnk2a2 (casein kinase 2, alpha prime polypeptide): ISO PMID:25840011
- Csnk2b (casein kinase 2, beta polypeptide): ISO PMID:25840011
- Fundc1 (FUN14 domain containing 1): ISO PMID:25840011
- Optn (optineurin): ISO PMID:25995186
- Parl (presenilin associated, rhomboid-like): ISO PMID:25526784
- Pgam5 (phosphoglycerate mutase family member 5): ISO PMID:25840011
- Pink1 (PTEN induced putative kinase 1): ISO PMID:23065344; ISO PMID:25840011; ISO PMID:25995186
- Prkn (parkin RBR E3 ubiquitin protein ligase): ISO PMID:23065344; ISO PMID:25840011; ISO PMID:25995186
- Sqstm1 (sequestosome 1): ISO PMID:23065344; ISO PMID:25995186
- Src (src proto-oncogene, non-receptor tyrosine kinase): ISO PMID:25840011
- Tomm7 (translocase of outer mitochondrial membrane 7): ISO PMID:25526784
- Ube2l3 (ubiquitin-conjugating enzyme E2L 3): ISO PMID:25995186
- Ulk1 (unc-51 like kinase 1): ISO PMID:25840011
- Usp15 (ubiquitin specific peptidase 15): ISO PMID:25995186
- Usp30 (ubiquitin specific peptidase 30): ISO PMID:25995186
- Usp8 (ubiquitin specific peptidase 8): ISO PMID:25995186

Pathway: mitochondrial autophagy pathway
Damage to mitochondria will promote mitophagy, the mitochondrial autophagy pathway. It exhibits features common to macroautophagy or the regular autophagy, and also features that are distinct. Under more sustained stress, the cell will promote apoptosis. Translocation of cardiolipin, the signature phospholipid of the mitochondrial inner membrane, to the outer membrane, provides a signal of mitochondrial dysfunction.
Identifier: PW:0001842
Parent terms: is a cellular autophagy pathway; part of mitochondria homeostasis pathway
Child terms with annotated genes: altered mitochondrial autophagy pathway (2)
